SNARE interactions in vesicular transport - Drosophila virilis
KEGG pathway dvi04130
Organism: Drosophila virilis (Eukaryotes > Animals > Insects > Diptera)
The steps and any description are KEGG's general ones. This genome's genes are matched to them by orthology.
Class: Genetic Information Processing > Folding, sorting and degradation

## Interactions and regulation (reference wiring, genes placed by orthology)
* Key: -> activation, -| inhibition, => induced expression, =| repressed expression, --- binding, -+- dissociation, ..> indirect effect, -/- lost interaction, ... state change.
* nSyb/Syb -> Syx1A
* Ykt6 -> the complex of Vti1a/Vti1b + Syx7
* Bet1 -> the complex of Sec22 + Membrin + Syx5
* Sec22 -> the complex of Sec20 + Use1 + Syx18

## Genes
* Syx1A (26530378): syntaxin-1A [K04560]
* Syx7 (6623522): syntaxin-7 [K08488]
* Syx16 (6634461): syntaxin-16 [K08489]
* Syx5 (6627733): syntaxin-5 [K08490]
* Syx17 (6623145): syntaxin-17 [K08491]
* Syx18 (6629873): syntaxin-18 [K08492]
* Vti1a (6622541): vesicle transport through interaction with t-SNAREs homolog 1A [K08493]
* Vti1b (6632845): vesicle transport through interaction with t-SNAREs homolog 1B [K08493]
* Gos28 (6632582): Golgi SNAP receptor complex member 1 [K08495]
* Membrin (6622283): probable Golgi SNAP receptor complex member 2 [K08496]
* Sec20 (6635136): vesicle transport protein SEC20 [K08497]
* Syx6 (6635924): syntaxin-6 isoform X1 [K08498]
* Bet1 (6622417): BET1 homolog [K08504]
* Use1 (6624226): vesicle transport protein USE1 [K08507]
* Snap29 (6626937): synaptosomal-associated protein 29 [K08509]
* nSyb (6624390): neuronal synaptobrevin isoform X4 [K13504]
* Syb (6627233): synaptobrevin isoform X1 [K13504]
* Vamp7 (6627264): vesicle-associated membrane protein 7 [K08515]
* Ykt6 (6631305): synaptobrevin homolog YKT6 [K08516]
* Sec22 (6635451): vesicle-trafficking protein SEC22b-B [K08517]
